Urea degradation in Aspergillus coremiiformis

Class: Nitrogen metabolism. Proteins placed by automatic annotation (unreviewed entries).

Sub-pathway: CO(2) and NH(3) from urea (urease route)
Step 1 of 1: urease (EC 3.5.1.5). Genes: BDV28DRAFT_118062 (A0A5N6Z7S1)
  urea + 2 H2O + H(+) = hydrogencarbonate + 2 NH4(+) [RHEA:20557]
